Reactions with no subsystem in Nocardia mexicana NBRC 108244
Subsystem of EMBL GEMs Nocardia mexicana NBRC 108244, a genome-scale metabolic model of Nocardia mexicana NBRC 108244. It holds 21 reactions and 17 genes.

- Arsenate + Reduced thioredoxin => Arsenite + H2O + Oxidized thioredoxin in the cytosol. Arsenate reductase (thioredoxin) (EC 1.20.4.4), encoded by WP_068017085.1.
- L-Cysteine + H+ + NADPH => L-Alanine + Hydrogen sulfide + NADP+ in the cytosol. Cysteine lyase (nadph), encoded by WP_084519738.1.
- 0.000215957 10-Formyltetrahydrofolate + 0.497466 L-Alanine + 0.000215957 S-Adenosyl-L-methionine + 0.286451 L-Arginine + 0.233442 L-Asparagine + 0.233442 L-Aspartate + 52.4155 ATP + 0.00504062 Calcium + 0.00504062 Chloride + 0.000557809 CoA + 9.68419e-05 Co2+ + 0.129292 CTP + 0.000686609 Cu2+ + 0.0886878 L-Cysteine + 0.0253397 DATP + 0.0261638 DCTP + 0.0261638 DGTP + 0.0253397 DTTP + 0.000215957 FAD + 0.00650293 Fe2+ + 0.00756142 Fe3+ + 0.254849 L-Glutamine + 0.254849 L-Glutamate + 0.59329 Glycine + 0.208303 GTP + 47.0666 H2O + 0.0917461 L-Histidine + 0.281354 L-Isoleucine + 0.189029 Potassium + 0.436303 L-Leucine + 0.332324 L-Lysine + 0.148832 L-Methionine + 0.00840103 Magnesium + 0.000215957 5,10-Methylenetetrahydrofolate + 0.000669178 Mn2+ + 9.68419e-05 Menaquinol 8 + 0.00177318 NAD+ + 0.000432883 NADP+ + 0.179414 L-Phenylalanine + 0.214074 L-Proline + 0.000215957 Pyridoxal 5'-phosphate + 0.000215957 Riboflavin + 0.208977 L-Serine + 0.004201 Sulfate + 0.000215957 5,6,7,8-Tetrahydrofolate + 0.000215957 Thiamine diphosphate + 0.245675 L-Threonine + 0.0550478 L-Tryptophan + 0.133541 L-Tyrosine + 0.0968419 Undecaprenyl-diphospho-N-acetylmuramoyl-(N-acetylglucosamine)-L-ala-D-glu-meso-2,6-diaminopimeloyl-D-ala-D-ala + 0.139553 UTP + 0.409798 L-Valine + 0.000330231 Zinc => 52.2462 ADP + 52.2462 H+ + 52.242 Phosphate + 0.749462 Diphosphate in the cytosol. Biomass reaction, no gene assigned.
- O-Acetyl-L-serine + Thiosulfate => Acetate + S-Sulfo-L-cysteine in the cytosol. CYSS2 (EC 2.5.1.47), encoded by WP_068030204.1.
- (S)-3-Hydroxydodecanoyl-CoA <=> H2O + Trans Dodec 2 enoyl CoA in the cytosol. 3 hydroxyacyl CoA dehydratase  3 hydroxydodecanoyl CoA, encoded by WP_068012980.1 or WP_068029917.1.
- Reduced FMN + NADP+ => FMN + H+ + NADPH in the cytosol. NAD(P)H-flavin oxidoreductase (EC 1.5.1.39), encoded by WP_068019378.1.
- Acetoacetyl-CoA + H+ + NADH <=> NAD+ + S 3 Hydroxybutyryl CoA in the cytosol. 3 hydroxyacyl CoA dehydrogenase  acetoacetyl CoA, encoded by WP_068012821.1.
- S 3 Hydroxybutyryl CoA <=> Crotonoyl-CoA + H2O in the cytosol. 3 hydroxyacyl CoA dehydratase  3 hydroxybutanoyl CoA, encoded by WP_068012980.1 or WP_068029917.1.
- (S)-2-Acetolactate + H+ + NADPH => (R)-2,3-Dihydroxy-3-methylbutanoate + NADP+ in the cytosol. Acetohydroxy acid isomeroreductase (EC 1.1.1.86), encoded by WP_068013882.1.
- 3-Oxohexanoyl-CoA + CoA => Acetyl-CoA + Butanoyl-CoA in the cytosol. 3-ketoacyl-CoA thiolase (EC 2.3.1.9), encoded by WP_068012862.1 or WP_068016301.1 or WP_068031733.1.
- Acetoacetyl-CoA + Acetyl-CoA + H2O => CoA + H+ + Hydroxymethylglutaryl CoA in the cytosol. Hydroxymethylglutaryl CoA synthase (ir) (EC 2.3.3.10), encoded by WP_068024872.1.
- 2 H+ + 2 NADPH + Hydroxymethylglutaryl CoA => CoA + 2 NADP+ + R Mevalonate in the cytosol. Hydroxymethylglutaryl CoA reductase (ir) (EC 1.1.1.34), encoded by WP_084520031.1.
- 3-Oxooctanoyl-CoA + CoA => Acetyl-CoA + Hexanoyl-CoA (n-C6:0CoA) in the cytosol. 3-ketoacyl-CoA thiolase (EC 2.3.1.9), encoded by WP_068012862.1 or WP_068016301.1 or WP_068031733.1.
- 3-Oxodecanoyl-CoA + CoA => Acetyl-CoA + Octanoyl-CoA (n-C8:0CoA) in the cytosol. 3-ketoacyl-CoA thiolase (EC 2.3.1.9), encoded by WP_068012862.1 or WP_068016301.1 or WP_068031733.1.
- 3-Oxododecanoyl-CoA + CoA => Acetyl-CoA + Decanoyl-CoA (n-C10:0CoA) in the cytosol. 3-ketoacyl-CoA thiolase (EC 2.3.1.9), encoded by WP_068012862.1 or WP_068016301.1 or WP_068031733.1.
- 3-Oxotetradecanoyl-CoA + CoA => Acetyl-CoA + Dodecanoyl-CoA (n-C12:0CoA) in the cytosol. 3-ketoacyl-CoA thiolase (EC 2.3.1.9), encoded by WP_068012862.1 or WP_068016301.1 or WP_068031733.1.
- 3-Oxohexadecanoyl-CoA + CoA => Acetyl-CoA + Tetradecanoyl-CoA (n-C14:0CoA) in the cytosol. 3-ketoacyl-CoA thiolase (EC 2.3.1.9), encoded by WP_068012862.1 or WP_068016301.1 or WP_068031733.1.
- Nicotinate D-ribonucleotide + Diphosphate <=> H+ + Nicotinate + 5-Phospho-alpha-D-ribose 1-diphosphate in the cytosol. Nicotinate phosphoribosyltransferase, encoded by WP_084520367.1.
- 3-Phospho-D-glyceroyl phosphate + ADP <=> 3-Phospho-D-glycerate + ATP in the cytosol. Phosphoglycerate kinase, encoded by WP_068029074.1.
- 3-Phospho-D-glycerate <=> D-Glycerate 2-phosphate in the cytosol. Phosphoglycerate mutase (EC 5.4.2.12), encoded by WP_068020964.1.
- D-Glucose 6-phosphate + H2O => D-Glucose + Phosphate in the cytosol. PPGKr (EC 3.1.3.9), encoded by WP_068028755.1.